Organism: Fragaria vesca
Source: MapMan bin assignment (PLAZA 5.0)

Alpha chain (2):
FvH4_4g32950, FvH4_4g21220

Beta chain (1):
FvH4_4g19740

MapMan bin: Lipid metabolism > fatty acid biosynthesis > citrate shuttle > ATP-dependent citrate lyase heterodimer
Identifier: 5.1.1.2
Parent bin: Lipid metabolism > fatty acid biosynthesis > citrate shuttle
Child terms with annotated genes: Lipid metabolism > fatty acid biosynthesis > citrate shuttle > ATP-dependent citrate lyase heterodimer > alpha chain (2); Lipid metabolism > fatty acid biosynthesis > citrate shuttle > ATP-dependent citrate lyase heterodimer > beta chain (1)
